196024.108 (emmamglass/ProbioticsAndWomensHealth): Pyruvate metabolism
Organism: Aeromonas dhakensis
15 reactions and 29 genes.
The model file names no subsystems; reactions are grouped by the subsystem or pathway that their identifiers have in BiGG, VMH, KEGG or MetaCyc, so a group may be only a fragment of its pathway.
Identifiers like ega:AL523_00585 are KEGG genes, often of other species, which seem to stand in for this genome's matching genes.

1. (R)-S-Lactoylglutathione methylglyoxal-lyase (isomerizing) (rxn38132_c), EC 4.4.1.5
   (R)-S-Lactoylglutathione <-> GSH + 2-Oxopropanal  (cytosol)
   Genes: ega:AL523_00585 or asa:ASA_2492 or mmed:Mame_04769 or arv:C7N77_05895 or psl:Psta_2414 or err:DVR09_05420 or vfi:VF_A0640

2. Glyoxalase Ii (rxn33079_c), EC 3.1.2.6
   H2O + (R)-S-Lactoylglutathione <-> D-Lactate + GSH + H+  (cytosol)
   Genes: ahd:AI20_11335 or adh:CK627_14890

3. D-Lactate Dehydrogenase (rxn34235_c), EC 1.1.1.28
   NAD + D-Lactate <-> NADH + Pyruvate + H+  (cytosol)
   Genes: ahd:AI20_20300

4. NTP:pyruvate O2-phosphotransferase (rxn01667_c), EC 2.7.1.40
   NTP + Pyruvate <-> NDP + Phosphoenolpyruvate + H+  (cytosol)
   Genes: adh:CK627_19455 or aha:AHA_3052

5. Phosphoenolpyruvate Carboxylase (rxn32421_c), EC 4.1.1.31
   H2O + CO2 + Phosphoenolpyruvate <-> Phosphate + Oxaloacetate + H+  (cytosol)
   Genes: ahd:AI20_16385

6. Pyruvate Formate Lyase (rxn34258_c), EC 2.3.1.54
   CoA + Pyruvate <-> Acetyl-CoA + Formate  (cytosol)
   Genes: psts:E05_10490 or ahj:V469_07210 or ahd:AI20_09460

7. Acetyl Adenylate:Coa Acetyltransferase (rxn33484_c), EC 6.2.1.1
   CoA + Acetyl adenylate <-> AMP + Acetyl-CoA + H+  (cytosol)
   Genes: hyb:Q5W_03760 or ahd:AI20_02620

8. Malate Synthase (rxn34244_c), EC 2.3.3.9, 4.1.3.2
   H2O + Acetyl-CoA + Glyoxalate -> CoA + H+ + L-Malate  (cytosol)
   Genes: adh:CK627_11720

9. 'malic' enzyme (rxn37872_c), EC 1.1.1.38, 1.1.1.39
   NAD + L-Malate <-> NADH + CO2 + Pyruvate  (cytosol)
   Genes: ahd:AI20_12830 or ahd:AI20_04080 or adh:CK627_19955

10. ATP:pyruvate, water phosphotransferase (rxn33266_c), EC 2.7.9.2
   H2O + ATP + Pyruvate -> Phosphate + AMP + Phosphoenolpyruvate + 3 H+  (cytosol)
   Genes: spmi:K663_05090 or ahd:AI20_05985

11. L-Lactate Dehydrogenase (Ferricytochrome) (rxn35452_c), EC 1.1.2.3
   L-Lactate + 2 Cytochrome c3+ <-> Pyruvate + 2 H+ + 2 Cytochrome c2+  (cytosol)
   Genes: spiu:SPICUR_03650

12. Malate Dehydrogenase (Oxaloacetate Decarboxylating) (Nadp+) (rxn27983_c), EC 1.1.1.40
   NADP + L-Malate <-> NADPH + CO2 + Pyruvate  (cytosol)
   Genes: ahd:AI20_20080

13. D-Lactaldehyde Dehydrogenase (rxn33207_c), EC 1.1.1.21, 1.1.1.78, 1.1.1.79
   D-Lactaldehyde + NAD <-> NADH + H+ + 2-Oxopropanal  (cytosol)
   Genes: pbut:DTO10_26610

14. Acylphosphatase (rxn34196_c), EC 3.6.1.7
   H2O + Acetylphosphate -> Phosphate + Acetate + H+  (cytosol)
   Genes: pecq:AD017_30410 or aha:AHA_2230

15. ATP:acetate adenylyltransferase (rxn32413_c), EC 6.2.1.1
   ATP + Acetate -> Acetyl adenylate + PPi  (cytosol)
   Genes: hyb:Q5W_03760 or ahd:AI20_02620